AGORA2 Campylobacter sp 10 1 50: NAD metabolism
Organism: Campylobacter sp 10 1 50
10 reactions and 7 genes.

1. NAD Kinase, EC 2.7.1.23
   ATP + NAD+ => ADP + H+ + NADP+  (cytosol)
   Genes: HMPREF1019_RS02980

2. NAD kinase (dTTP), EC 2.7.1.23
   dTTP + NAD+ => dTDP + H+ + NADP+  (cytosol)
   Genes: HMPREF1019_RS02980

3. Nicotinate-Nucleotide Diphosphorylase (Carboxylating), EC 2.4.2.19
   2 H+ + 5-Phospho-alpha-D-ribose 1-diphosphate + quinolinate(2-) => CO2 + Nicotinate D-ribonucleotide + Diphosphate  (cytosol)
   Genes: HMPREF1019_RS01775

4. Nicotinate-Nucleotide Adenylyltransferase, EC 2.7.7.1, 2.7.7.18
   ATP + H+ + Nicotinate D-ribonucleotide => Deamino-NAD+ + Diphosphate  (cytosol)
   Genes: HMPREF1019_RS05630

5. NAD synthase (nh3), EC 6.3.1.5, 6.3.5.1
   ATP + Deamino-NAD+ + Ammonium => AMP + H+ + NAD+ + Diphosphate  (cytosol)
   Genes: HMPREF1019_RS02655

6. Nicotinate-nucleotide dimethylbenzimidazole phosphoribosyltransferase, EC 2.4.2.21
   5,6-Dimethylbenzimidazole + Nicotinate D-ribonucleotide => N1-(5-Phospho-alpha-D-ribosyl)-5,6-dimethylbenzimidazole + H+ + Nicotinate  (cytosol)

7. NAPRTase, EC 2.4.2.11
   H+ + Nicotinate + 5-Phospho-alpha-D-ribose 1-diphosphate => Nicotinate D-ribonucleotide + Diphosphate  (cytosol)
   Genes: HMPREF1019_RS06735

8. nucleotide phosphatase, EC 2.4.2.1
   H+ + Nicotinate + alpha-D-Ribose 1-phosphate <=> Nicotinate D-ribonucleoside + phosphate  (cytosol)
   Genes: HMPREF1019_RS00475

9. Purine-Nucleoside Phosphorylase, EC 2.4.2.-, 2.4.2.1
   phosphate + N-Ribosylnicotinamide <=> H+ + Nicotinamide + alpha-D-Ribose 1-phosphate  (cytosol)
   Genes: HMPREF1019_RS00475

10. nicotinamidase, EC 3.5.1.19
   H2O + Nicotinamide => Nicotinate + Ammonium  (cytosol)
   Genes: HMPREF1019_RS05555

Genes: HMPREF1019_RS02980, HMPREF1019_RS02655, HMPREF1019_RS06735, HMPREF1019_RS05555, HMPREF1019_RS05630, HMPREF1019_RS01775, HMPREF1019_RS00475